Mevalonate pathway

Organism: Zea mays
Source: Plant Reactome R-ZMA-1119615; GO: isoprenoid biosynthetic process (GO:0008299)

Inferred computationally, by protein orthology, from the curated rice pathway; names of forms and residue numbers follow that pathway's proteins.

Part of: Secondary metabolism

Steps, following the curated links (steps without a link are placed after those that make their inputs):

Reaction 1: Acetyl-CoA C-acetyltransferase
2 Ac-CoA -> ACA-CoA + CoA-SH
Compartment: cytosol
Catalysed by: acetyl-CoA C-acetyltransferase, acetyl-CoA C-acetyltransferase activity (EC 2.3.1.9)
Where:
  Ac-CoA = acetyl-CoA(4-)
  ACA-CoA = acetoacetyl-CoA(4-)
  CoA-SH = coenzyme A(4-)
  acetyl-CoA C-acetyltransferase = any of Homologues of acetyl-CoA acetyltransferase (LOC_OS09G07830.1), LOC100274017
  Homologues of acetyl-CoA acetyltransferase (LOC_OS09G07830.1) = any of LOC103640265, LOC100282283, LOC101202696
Followed by: step 2

Reaction 2: Hydroxymethylglutaryl-CoA synthase
ACA-CoA + Ac-CoA + H2O -> bHMG-CoA + CoA-SH
Compartment: cytosol
Catalysed by: hydroxymethylglutaryl-CoA synthase, hydroxymethylglutaryl-CoA synthase activity (EC 2.3.3.10)
Where:
  bHMG-CoA = (3S)-3-hydroxy-3-methylglutaryl-CoA(5-)
  hydroxymethylglutaryl-CoA synthase = any of LOC100384769, Homologues of hydroxymethylglutaryl-CoA synthase (LOC_OS09G34960.1)
  Homologues of hydroxymethylglutaryl-CoA synthase (LOC_OS09G34960.1) = any of LOC103647599, LOC100272824
Followed by: step 3

Reaction 3: Hydroxymethylglutaryl-CoA reductase (NADPH)
bHMG-CoA + 2 NADPH -> CoA-SH + 2 NADP+ + (R)-mevalonate
Compartment: cytosol
Catalysed by: hydroxymethylglutaryl-CoA reductase, hydroxymethylglutaryl-CoA reductase (NADPH) activity (EC 1.1.1.34)
Where:
  (R)-mevalonate = mevalonic acid
  hydroxymethylglutaryl-CoA reductase = any of LOC100280335, Homologues of 3-hydroxy-3-methylglutaryl-coenzyme A reductase (LOC_OS09G31970.1)
  Homologues of 3-hydroxy-3-methylglutaryl-coenzyme A reductase (LOC_OS09G31970.1) = any of LOC100191922, LOC100274191
Followed by: step 4

Reaction 4: mevalonate kinase
(R)-mevalonate + ATP -> MVA5P + ADP
Compartment: cytosol
Catalysed by: Homologues of phosphomevalonate kinase (LOC_OS10G18220.1), mevalonate kinase activity (EC 2.7.1.36)
Where:
  MVA5P = (R)-5-phosphonatomevalonate(3-)
  Homologues of phosphomevalonate kinase (LOC_OS10G18220.1) = any of LOC100384063, LOC100279817

Reaction 5: diphosphomevalonate decarboxylase
MVA5PP + ATP -> Pi + CO2 + ADP + IPPP
Compartment: cytosol
Catalysed by: diphosphomevalonate decarboxylase, diphosphomevalonate decarboxylase activity (EC 4.1.1.33)
Where:
  MVA5PP = (R)-5-diphosphonatomevalonate(4-)
  IPPP = isopentenyl diphosphate(3-)
  diphosphomevalonate decarboxylase = any of LOC100282878, LOC103645978
Leads on, in another pathway, to: Isopentenyl-diphosphate delta-isomerase (in Methylerythritol phosphate pathway)

Reaction 6: isopentenyl-diphosphate delta-isomerase
IPPP -> DMAPP
Compartment: plastid stroma
Catalysed by: isopentenyl-diphosphate delta-isomerase, isopentenyl-diphosphate delta-isomerase activity (EC 5.3.3.2)
Where:
  DMAPP = prenyl diphosphate
  isopentenyl-diphosphate delta-isomerase = any of LOC541901, Homologues of hydrolase (LOC_OS05G34180.1)
  Homologues of hydrolase (LOC_OS05G34180.1) = any of LOC103630362, LOC100502421
Follows, from another pathway: 1-hydroxy-2-methyl-2-(E)-butenyl 4-diphosphate+NAD(P)H+H+->delta3-isopentenyl-PP+NAD(P)++H2O (in Methylerythritol phosphate pathway)

Members (17): LOC100191922, LOC100272824, LOC100274017, LOC100274191, LOC100279817, LOC100280335, LOC100282283, LOC100282878, LOC100384063, LOC100384769, LOC100502421, LOC101202696, LOC103630362, LOC103640265, LOC103645978, LOC103647599, LOC541901